# Phytohormone action > auxin > biosynthesis

Organism: Solanum tuberosum
Source: MapMan bin assignment (PLAZA 5.0)

Phytohormone action > auxin > biosynthesis > indole-3-pyruvic acid (IPyA) pathway (22):
LOC102580524, LOC102581759, LOC102582086, LOC102584151, LOC102588233, LOC102589167, LOC102590029, LOC102592266, LOC102592610, LOC102603358, LOC107062167, LOC107063205, PGSC0003DMG400011572, PGSC0003DMG400018931, PGSC0003DMG400026087, PGSC0003DMG400029970, PGSC0003DMG400035331, PGSC0003DMG400037625, PGSC0003DMG400039755, PGSC0003DMG400042349, PGSC0003DMG400046578, PGSC0003DMG400046885

Phytohormone action > auxin > biosynthesis > indole-3-acetamide (IAM) pathway (1):
- LOC102584904 (amidase 1)

Identifier: 11.2.1
Parent bin: Phytohormone action > auxin
Child terms with annotated genes: Phytohormone action > auxin > biosynthesis > indole-3-pyruvic acid (IPyA) pathway (22); Phytohormone action > auxin > biosynthesis > indole-3-acetamide (IAM) pathway (1)
